One subsystem of EMBL GEMs Niabella drilacis DSM 25811, a genome-scale metabolic model of Niabella drilacis DSM 25811: 5 reactions and 11 genes.
The model file names no subsystems; reactions are grouped by the subsystem or pathway that their identifiers have in BiGG, VMH, KEGG or MetaCyc, so a group may be only a fragment of its pathway.

1. Glycerol-3-phosphate dehydrogenase (FAD), EC 1.1.99.5
   Flavin adenine dinucleotide oxidized + Glycerol 3-phosphate -> Dihydroxyacetone phosphate + Flavin adenine dinucleotide reduced  (cytosol)
   Genes: WP_090391872.1

2. Isobutyryl-CoA mutase, EC 5.4.99.13
   Butanoyl-CoA <-> Isobutyryl-CoA  (cytosol)
   Genes: WP_090388520.1 and WP_090389327.1

3. Inositol 2-dehydrogenase, EC 1.1.1.18
   Myo-Inositol + Nicotinamide adenine dinucleotide -> H+ + Nicotinamide adenine dinucleotide - reduced + 2-Inosose  (cytosol)
   Genes: WP_090391022.1 or WP_090391529.1 or WP_090391607.1

4. 3-oxoacid CoA-transferase (Succinyl-CoA: acetoacetate), EC 2.8.3.5
   Acetoacetate + Succinyl-CoA -> Acetoacetyl-CoA + Succinate  (cytosol)
   Genes: WP_090392738.1 or WP_090392742.1 or (WP_090392738.1 and WP_090392742.1)

5. Fumarate reductase / succinate dehydrogenase (irreversible) (periplasmic, membrane potential dissipating)
   Menaquinone 8 [cytosol] + Succinate [cytosol] + 2 H+ [periplasm] -> Fumarate [cytosol] + 2 H+ [cytosol] + Menaquinol 8 [cytosol]
   Genes: WP_090390567.1 and WP_090390568.1 and WP_090390570.1

Genes: WP_090390567.1, WP_090390568.1, WP_090390570.1, WP_090391872.1, WP_090388520.1, WP_090389327.1, WP_090391022.1, WP_090391529.1, WP_090391607.1, WP_090392738.1, WP_090392742.1

Subsystem: Central Metabolism